KBase model GCF_001188915.1: Glyoxylate and dicarboxylate metabolism
Organism: Staphylococcus schleiferi
7 reactions and 9 genes.
The model file names no subsystems; reactions are grouped by the subsystem or pathway that their identifiers have in BiGG, VMH, KEGG or MetaCyc, so a group may be only a fragment of its pathway.

1. hydrogen-peroxide:hydrogen-peroxide oxidoreductase (rxn00006_c0), EC 1.11.1.21, 1.11.1.6
   2 H2O2 -> 2 H2O + O2  (cytosol)
   Genes: RN70_RS01280 and RN70_RS00560

2. L-Glutamate:ferredoxin oxidoreductase (transaminating) (rxn12822_c0), EC 1.4.7.1
   2 L-Glutamate + 2 Oxidizedferredoxin <-> 2-Oxoglutarate + L-Glutamine + 2 H+ + 2 Reducedferredoxin  (cytosol)
   Genes: RN70_RS04620

3. Formate:NAD+ oxidoreductase (rxn00371_c0), EC 1.17.1.9, 1.2.1.2
   NAD + Formate -> NADH + CO2  (cytosol)
   Genes: RN70_RS02970 or RN70_RS03095

4. glycolaldehyde:NAD+ oxidoreductase (rxn00979_c0), EC 1.2.1.21
   H2O + NAD + Glycolaldehyde -> NADH + 2 H+ + Glycolate  (cytosol)

5. Glycolate:NADP+ oxidoreductase (rxn00324_c0), EC 1.1.1.26, 1.1.1.79
   NADP + Glycolate <-> NADPH + Glyoxalate + H+  (cytosol)
   Genes: RN70_RS09590 and RN70_RS02995

6. Glycolate:NAD+ oxidoreductase (rxn00512_c0), EC 1.1.1.26, 1.1.1.29, 1.1.99.14
   NAD + Glycolate <-> NADH + Glyoxalate + H+  (cytosol)
   Genes: RN70_RS09590 and RN70_RS02995

7. aldehyde dehydrogenase (glyoxylate, NAD) (rxn05734_c0)
   H2O + NAD + Glyoxalate <-> NADH + 2 H+ + Oxalate  (cytosol)
   Genes: RN70_RS03785 and RN70_RS04345

Genes: RN70_RS09590, RN70_RS02995, RN70_RS03785, RN70_RS04345, RN70_RS01280, RN70_RS00560, RN70_RS04620, RN70_RS02970, RN70_RS03095